Organism: Paenibacillus lycopersici. Proteins placed by automatic annotation (unreviewed entries).

Sub-pathway: (4-hydroxyphenyl)pyruvate from prephenate (NAD(+) route)
Step 1 of 1: prephenate dehydrogenase (EC 1.3.1.12). Genes: GXP70_11790 (A0A6C0FTR4)
  prephenate + NAD(+) = 3-(4-hydroxyphenyl)pyruvate + CO2 + NADH [RHEA:13869]

Pathway: L-tyrosine biosynthesis (amino-acid biosynthesis) in Paenibacillus lycopersici.
